Glutamate metabolism in Granulibacter bethesdensis CGDNIH1
Subsystem of EMBL GEMs Granulibacter bethesdensis CGDNIH1, a genome-scale metabolic model of Granulibacter bethesdensis CGDNIH1. It holds 4 reactions and 5 genes.
The model file names no subsystems; reactions are grouped by the subsystem or pathway that their identifiers have in BiGG, VMH, KEGG or MetaCyc, so a group may be only a fragment of its pathway.

reaction | equation | compartment | EC | gene rule | PMID
Glutamine synthetase | ATP + L-Glutamate + Ammonium => ADP + L-Glutamine + H+ + Phosphate | cytosol | 6.3.1.2 | WP_011631664.1 or glnT [WP_025318480_1] | -
Glutamate synthase  NADH2 | 2-Oxoglutarate + L-Glutamine + H+ + NADH => 2 L-Glutamate + NAD+ | cytosol | 1.4.1.14 | WP_011631411.1 | -
Glutamate Decarboxylase | L-Glutamate + H+ => 4-Aminobutanoate + CO2 | cytosol | 4.1.1.15 | WP_043452764.1 | -
Glutamate synthase (NADPH) | 2-Oxoglutarate + L-Glutamine + H+ + NADPH => 2 L-Glutamate + NADP+ | cytosol | 1.4.1.13 | WP_011631411.1 and WP_050748401.1 | -

Genes: WP_011631664.1, glnT, WP_043452764.1, WP_011631411.1, WP_050748401.1